XMP biosynthesis via de novo pathway in Rivihabitans pingtungensis

Class: Purine metabolism. Proteins placed by automatic annotation (unreviewed entries).

Sub-pathway: XMP from IMP
Step 1 of 1: IMP dehydrogenase (EC 1.1.1.205). Genes: guaB (DFR34_10789, A0A318KNL9)
  IMP + NAD(+) + H2O = XMP + NADH + H(+) [RHEA:11708]
